# Quorum sensing - Pseudomonas asiatica
KEGG pathway pasi02024
Organism: Pseudomonas asiatica (Prokaryotes > Bacteria > other Gammaproteobacteria > Pseudomonas)
Derived from the reference map by orthology, which does not show that the pathway is active here.
Only part of this genome's gene assignments is listed here.
Class: Cellular Processes > Cellular community - prokaryotes

Interactions and regulation (reference wiring, genes placed by orthology):
Key: -> activation, -| inhibition, => induced expression, =| repressed expression, --- binding, -+- dissociation, ..> indirect effect, -/- lost interaction, ... state change.
LG197_15900 [qseC]/LG197_24785 [qseC] -> LG197_15895 [qseB] (phosphorylation)
crp => zur

Genes:
ribA (LG197_07795): GTP cyclohydrolase II [K01497; EC 3.5.4.25]
LG197_12445: 3-deoxy-7-phosphoheptulonate synthase class II [K01626; EC 2.5.1.54]
LG197_14390: 3-deoxy-7-phosphoheptulonate synthase [K01626; EC 2.5.1.54]
LG197_18730: 3-deoxy-7-phosphoheptulonate synthase [K01626; EC 2.5.1.54]
trpE (LG197_07225): anthranilate synthase component I [K01657; EC 4.1.3.27]
LG197_07235: aminodeoxychorismate\/anthranilate synthase component II [K01658; EC 4.1.3.27]
fadD1 (LG197_26315): long-chain-fatty-acid--CoA ligase FadD1 [K01897; EC 6.2.1.3]
fadD2 (LG197_26320): long-chain-fatty-acid--CoA ligase FadD2 [K01897; EC 6.2.1.3]
LG197_22240: branched-chain amino acid ABC transporter ATP-binding protein/permease [K01995]
LG197_27605: high-affinity branched-chain amino acid ABC transporter permease LivM [K01998]
LG197_16080: ABC transporter ATP-binding protein [K02052]
LG197_07210: ABC transporter permease [K02053]
LG197_16075: ABC transporter permease [K02054]
LG197_16050: ABC transporter substrate-binding protein [K02055]
secA (LG197_00035): preprotein translocase subunit SecA [K03070; EC 7.4.2.8]
secB (LG197_02965): preprotein translocase subunit SecB [K03071]
secE (LG197_07375): preprotein translocase subunit SecE [K03073]
secG (LG197_01110): preprotein translocase subunit SecG [K03075]
secY (LG197_07540): preprotein translocase subunit SecY [K03076]
ffh (LG197_10695): signal recognition particle protein [K03106; EC 3.6.5.4]
ftsY (LG197_03260): fused signal recognition particle receptor [K03110]
yajC (LG197_09695): preprotein translocase subunit YajC [K03210]
yidC (LG197_04925): YidC/Oxa1 family membrane protein insertase [K03217]
hfq (LG197_02160): host factor-I protein [K03666]
LG197_15900: two-component sensor histidine kinase [K07645; EC 2.7.13.3]
LG197_24785: two-component sensor histidine kinase [K07645; EC 2.7.13.3]
LG197_15895: response regulator [K07666]
zur (LG197_05545): zinc uptake transcriptional repressor Zur [K09823]
crp (LG197_07255): cAMP-activated global transcriptional regulator CRP [K10914]
ribD (LG197_07755): bifunctional diaminohydroxyphosphoribosylaminopyrimidine deaminase\/5-amino-6-(5-phosphoribosylamino)uracil reductase RibD [K11752; EC 3.5.4.26, 1.1.1.193]
LG197_17510: efflux transporter outer membrane subunit [K18139]
